# Protein translocation > nucleus > nucleocytoplasmic transport > nuclear pore complex (NPC) > outer ring > scaffold nucleoporin (ELYS)

Organism: Zostera marina
Source: MapMan bin assignment (PLAZA 5.0)

Genes assigned to this bin (1):
- Zosma02g20310

Identifier: 23.5.1.1.1.10
Parent bin: Protein translocation > nucleus > nucleocytoplasmic transport > nuclear pore complex (NPC) > outer ring
